10089 (GEMsforTrophicLevels): Amino sugar and nucleotide sugar metabolism
Organism: Mus caroli
38 reactions and 34 genes.

reaction | equation | compartment | EC | gene rule | PMID
HMR_3986 | 2 chitin-component + H2O -> chitobiose | extracellular | - | Chit1 [MGP_CAROLIEiJ_G0014613] or LOC110291157 [MGP_CAROLIEiJ_G0025484] or MGP_CAROLIEiJ_G0025485 or LOC110291528 [MGP_CAROLIEiJ_G0025486] | 17267599
HMR_3988 | chitobiose + H2O -> 2 N-acetylglucosamine | lysosome | 3.2.1.52 | Hexd [MGP_CAROLIEiJ_G0017558] or Hexb [MGP_CAROLIEiJ_G0018815] or Hexa [MGP_CAROLIEiJ_G0032304] | 10481922, 2423070, 6219664, 758959
HMR_4124: UDP-D-Glucuronate Carboxy-Lyase (UDP-D-Xylose-Forming) | H+ + UDP-glucuronate -> CO2 + UDP-xylose | endoplasmic reticulum | 4.1.1.35 | Uxs1 [MGP_CAROLIEiJ_G0014095] | 11877387
HMR_4494 | ATP + glucosamine -> ADP + glucosamine-6-phosphate + H+ | cytosol | 2.7.1.1 | MGP_CAROLIEiJ_G0015381 or Hkdc1 [MGP_CAROLIEiJ_G0015382] or Gck [MGP_CAROLIEiJ_G0016063] or Hk3 [MGP_CAROLIEiJ_G0018549] or Hk2 [MGP_CAROLIEiJ_G0028531] | 16906315, 7061426, 7150652, 8717435
HMR_4299 | glucosamine-6-phosphate + H2O -> fructose-6-phosphate + H+ + NH3 | cytosol | 3.5.99.6 | Gnpda1 [MGP_CAROLIEiJ_G0022211] or Gnpda2 [MGP_CAROLIEiJ_G0027275] | 10481053, 12965206, 14484386, 7577655
HMR_4300 | fructose-6-phosphate + glutamine -> glucosamine-6-phosphate + glutamate | cytosol | 2.6.1.16 | Gfpt2 [MGP_CAROLIEiJ_G0016278] or Gfpt1 [MGP_CAROLIEiJ_G0028606] | 10806197, 1247594
HMR_4628 | acetyl-CoA + glucosamine-6-phosphate -> CoA + H+ + N-acetylglucosamine-6-phosphate | cytosol | 2.3.1.4 | Gnpnat1 [MGP_CAROLIEiJ_G0019152] | 10777580, 13428743, 2390284
HMR_4629 | H2O + N-acetylglucosamine-6-phosphate -> acetate + glucosamine-6-phosphate | cytosol | 3.5.1.25 | Amdhd2 [MGP_CAROLIEiJ_G0021174] | -
HMR_4631 | N-acetylglucosamine-6-phosphate -> N-acetylglucosamine-1-phosphate | cytosol | 5.4.2.3 | MGP_CAROLIEiJ_G0032496 | 11004509, 1149741
HMR_4158 | H+ + N-acetylglucosamine-1-phosphate + UTP -> PPi + UDP-N-acetylglucosamine | cytosol | 2.7.7.23 | Uap1 [MGP_CAROLIEiJ_G0014836] or Uap1l1 [MGP_CAROLIEiJ_G0023269] | 6303311
HMR_4159 | UDP-N-acetyl-D-galactosamine <-> UDP-N-acetylglucosamine | cytosol | 5.1.3.7 | Gale [MGP_CAROLIEiJ_G0026650] | 11841944, 2820646, 656081
HMR_4526 | H2O + UDP-N-acetylglucosamine -> H+ + N-acetyl-D-mannosamine + UDP | cytosol | 5.1.3.14 | Gne [MGP_CAROLIEiJ_G0025960] | 10431835, 15748884, 3740419, 4337336, 5063602, 5417402, 9305887, 9305888
HMR_4527 | N-acetyl-D-mannosamine <-> N-acetylglucosamine | cytosol | 5.1.3.8 | Renbp [MGP_CAROLIEiJ_G0033167] | 10502668, 11098137, 3977862, 3995085, 6303311, 9990133
HMR_4524 | ATP + N-acetylglucosamine -> ADP + H+ + N-acetylglucosamine-6-phosphate | cytosol | 2.7.1.59 | Nagk [MGP_CAROLIEiJ_G0028566] | 10824116, 9523722
HMR_4528 | ATP + N-acetyl-D-mannosamine -> ADP + H+ + N-acetylmannosamine-6-phosphate | cytosol | 2.7.1.60 | Gne [MGP_CAROLIEiJ_G0025960] | 10431835, 6303311
HMR_4529 | H2O + N-acetylmannosamine-6-phosphate + PEP -> N-acetylneuraminate-9-phosphate + Pi | cytosol | 2.5.1.56, 2.5.1.57 | Nans [MGP_CAROLIEiJ_G0025988] | 10749855, 11886839, 3977862, 6093772
HMR_4530 | H2O + N-acetylneuraminate-9-phosphate -> N-acetylneuraminate + Pi | cytosol | 3.1.3.29 | Nanp [MGP_CAROLIEiJ_G0024432] or MGP_CAROLIEiJ_G0024433 | 16237198, 6093772, 6651781
HMR_4531 | H+ + N-acetylneuraminate + NADH + O2 -> H2O + NAD+ + neungc | cytosol | 1.14.18.2 | - | 11522391, 12192086
HMR_4532 | CMP-neuNGc + PPi <-> CTP + neungc | cytosol | 2.7.7.43 | Cmas [MGP_CAROLIEiJ_G0029037] | 1577759, 422125, 4288894, 4803836, 9689047
HMR_8377 | CTP + N-acetylneuraminate -> CMP-N-acetylneuraminate + PPi | cytosol | 2.7.7.43 | Cmas [MGP_CAROLIEiJ_G0029037] | -
HMR_8373 | N-acetyl-D-mannosamine + pyruvate <-> N-acetylneuraminate | cytosol | - | Npl [MGP_CAROLIEiJ_G0014710] | -
HMR_4525 | H2O + UDP-N-acetylglucosamine -> H+ + N-acetyl-D-mannosamine + UDP | endoplasmic reticulum | 5.1.3.14 | Gne [MGP_CAROLIEiJ_G0025960] | 10431835, 15748884, 3740419, 4337336, 5063602, 5417402, 9305887, 9305888
HMR_4533 | CMP-neuNGc + H2O + NAD+ -> CMP-N-acetylneuraminate + H+ + NADH + O2 | cytosol | 1.14.18.2 | - | 11211935, 2249689, 8112313
HMR_4534 | CMP-neuNGc + H2O + NADP+ -> CMP-N-acetylneuraminate + H+ + NADPH + O2 | cytosol | 1.14.18.2 | - | 10052592, 1964451, 2249689
HMR_4536 | CMP-N-acetylneuraminate + PPi <-> CTP + N-acetylneuraminate | nucleus | 2.7.7.43 | Cmas [MGP_CAROLIEiJ_G0029037] | 6084482, 9689047
HMR_7696 | dTTP + glucose-1-phosphate + H+ -> dTDP-glucose + PPi | cytosol | - | - | -
HMR_7697 | dTDP-glucose -> 4,6-dideoxy-4-oxo-dTDP-D-glucose + H2O | cytosol | 4.2.1.46 | Tgds [MGP_CAROLIEiJ_G0019591] | -
HMR_8674 | 4,6-dideoxy-4-oxo-dTDP-D-glucose -> dTDP-4-dehydro-6-deoxy-L-mannose | cytosol | - | - | -
HMR_8675 | dTDP-4-dehydro-6-deoxy-L-mannose + H+ + NADPH -> dTDP-6-deoxy-L-mannose + NADP+ | cytosol | - | - | -
HMR_7698 | dTDP-galactose <-> dTDP-glucose | cytosol | 5.1.3.2 | Gale [MGP_CAROLIEiJ_G0026650] | -
HMR_8366 | ATP + N-acetylgalactosamine -> ADP + H+ + N-acetylgalactosamine-1-phosphate | cytosol | - | - | -
HMR_8368 | H+ + N-acetylgalactosamine-1-phosphate + UTP -> PPi + UDP-N-acetyl-D-galactosamine | cytosol | - | - | -
HMR_8367 | ITP + N-acetylgalactosamine -> H+ + IDP + N-acetylgalactosamine-1-phosphate | cytosol | - | - | -
HMR_8371 | H2O + mannose-6-phosphate + PEP -> 3-deoxy-D-glycero-D-galacto-2-nonulosonic acid-9-phosphate + Pi | cytosol | - | Nans [MGP_CAROLIEiJ_G0025988] | -
HMR_8372 | 3-deoxy-D-glycero-D-galacto-2-nonulosonic acid-9-phosphate + H2O -> 3-deoxy-D-glycero-D-galacto-2-nonulosonic acid + Pi | cytosol | - | - | -
HMR_8375 | chitin-component + H2O -> N-acetylglucosamine | cytosol | 3.2.1.14 | Chit1 [MGP_CAROLIEiJ_G0014613] or Chi3l1 [MGP_CAROLIEiJ_G0014614] or LOC110291157 [MGP_CAROLIEiJ_G0025484] or MGP_CAROLIEiJ_G0025485 or LOC110291528 [MGP_CAROLIEiJ_G0025486] or MGP_CAROLIEiJ_G0028979 | -
HMR_8376 | chitin-component + H2O -> N-acetylglucosamine | extracellular | 3.2.1.14 | LOC110291157 [MGP_CAROLIEiJ_G0025484] or MGP_CAROLIEiJ_G0025485 or LOC110291528 [MGP_CAROLIEiJ_G0025486] | -
HMR_8672 | H+ + UDP-glucuronate -> CO2 + UDP-xylose | Golgi apparatus | 4.1.1.35 | Uxs1 [MGP_CAROLIEiJ_G0014095] | -